Organism: Glycine max
Source: MapMan bin assignment (PLAZA 5.0)

Genes assigned to this bin (1):
- LOC100783128 (acyl transferase 4)

MapMan bin: Cell wall organisation > lignin > monolignol conjugation and polymerization > p-coumaroyl-CoA:monolignol transferase (PMT)
Identifier: 21.6.2.1
Parent bin: Cell wall organisation > lignin > monolignol conjugation and polymerization
